Organism: Giesbergeria anulus. Proteins placed by automatic annotation (unreviewed entries).

Sub-pathway: 2-hydroxy-3-oxobutyl phosphate from D-ribulose 5-phosphate
Step 1 of 1: 3,4-dihydroxy-2-butanone-4-phosphate synthase (EC 4.1.99.12). Genes: ribB (SAMN02982919_02832, A0A1H9RAB3)
  D-ribulose 5-phosphate = (2S)-2-hydroxy-3-oxobutyl phosphate + formate + H(+) [RHEA:18457]

Sub-pathway: 5-amino-6-(D-ribitylamino)uracil from GTP
Step 2 of 4: diaminohydroxyphosphoribosylaminopyrimidine deaminase (EC 3.5.4.26); 5-amino-6-(5-phosphoribosylamino)uracil reductase (EC 1.1.1.193). Genes: SAMN02982919_00788 (A0A1H9GDQ9)
  2,5-diamino-6-hydroxy-4-(5-phosphoribosylamino)-pyrimidine + H2O + H(+) = 5-amino-6-(5-phospho-D-ribosylamino)uracil + NH4(+) [RHEA:21868]
  5-amino-6-(5-phospho-D-ribitylamino)uracil + NADP(+) = 5-amino-6-(5-phospho-D-ribosylamino)uracil + NADPH + H(+) [RHEA:17845]

Sub-pathway: riboflavin from 2-hydroxy-3-oxobutyl phosphate and 5-amino-6-(D-ribitylamino)uracil
Step 1 of 2: 6,7-dimethyl-8-ribityllumazine synthase (EC 2.5.1.78). Genes: ribH (SAMN02982919_02831, A0A1H9R8F3)
  (2S)-2-hydroxy-3-oxobutyl phosphate + 5-amino-6-(D-ribitylamino)uracil = 6,7-dimethyl-8-(1-D-ribityl)lumazine + phosphate + 2 H2O + H(+) [RHEA:26152]

Pathway: riboflavin biosynthesis (cofactor biosynthesis) in Giesbergeria anulus.
